Carbohydrate-active enzymes of one genome, by CAZy family (locus or protein name [GenBank protein]).
Glycoside Hydrolases (GH) in 35 proteins; GlycosylTransferases (GT) in 31 proteins; Polysaccharide Lyases (PL) in 4 proteins; Carbohydrate Esterases (CE) in 9 proteins; Carbohydrate-Binding Modules (CBM) in 10 proteins

GH1 (3): RYX51_08160 [WRU97035.1]; RYX51_14085 (AscB) [WRU94148.1]; RYX51_12850 [WRU93920.1]
GH3 (1): RYX51_06685 [WRU97569.1]
GH4 (2): RYX51_16795 [WRU94647.1]; RYX51_14295 [WRU94188.1]
GH13 (4): RYX51_02575 (TreC) [WRU95990.1]; RYX51_23210 (AmyS) [WRU97894.1]; RYX51_11990 [WRU93768.1]; RYX51_11905 [WRU93754.1]
GH14 (1): RYX51_11890 [WRU93751.1]
GH16 (1): RYX51_10760 [WRU97515.1]
GH18 (1): RYX51_06070 (fragment) [WRU96644.1]
GH18+CE4+GT2 (1): RYX51_06065 [WRU96643.1]
GH23 (3): RYX51_02215 [WRU95926.1]; RYX51_22800 (fragment) [WRU97871.1]; RYX51_12660 [WRU93882.1]
GH25 (2): RYX51_15260 [WRU97634.1]; RYX51_22455 [WRU97799.1]
GH32 (3): RYX51_07935 [WRU96992.1]; RYX51_11805 [WRU93735.1]; RYX51_11680 [WRU93713.1]
GH33 (1): RYX51_11595 [WRU93699.1]
GH36 (1): RYX51_15000 [WRU94318.1]
GH43 (1): RYX51_04400 [WRU96327.1]
GH65 (1): RYX51_11955 [WRU93762.1]
GH105 (3): RYX51_08030 (fragment) [WRU97009.1]; RYX51_04095 [WRU96270.1]; RYX51_06445 [WRU96715.1]
GH171 (1): RYX51_06690 [WRU96760.1]
GH188 (1): RYX51_14845 [WRU94290.1]
GHnc (2): RYX51_22240 [WRU97707.1]; RYX51_20995 [WRU95377.1]
GT1 (4): RYX51_07035 [WRU96824.1]; RYX51_20850 (PssE) (fragment) [WRU95349.1]; RYX51_09380 [WRU97261.1]; RYX51_20855 (PssD) (fragment) [WRU95350.1]
GT2 (8): RYX51_02755 [WRU96025.1]; RYX51_20905 [WRU95360.1]; RYX51_07290 [WRU96875.1]; RYX51_02785 [WRU96029.1]; RYX51_05250 [WRU96490.1]; RYX51_22605 [WRU97864.1]; RYX51_20935 [WRU95366.1]; RYX51_12495 [WRU93852.1]
GT2+GT2 (2): RYX51_00815 [WRU95682.1]; RYX51_00820 (fragment) [WRU95683.1]
GT4 (6): RYX51_22610 (fragment) [WRU97865.1]; RYX51_19390 [WRU95111.1]; RYX51_20860 [WRU95351.1]; RYX51_03760 (BshA) [WRU96209.1]; RYX51_15150 [WRU94345.1]; RYX51_15160 [WRU94347.1]
GT26 (1): RYX51_21010 [WRU95380.1]
GT28 (2): RYX51_16295 (MurG) [WRU94552.1]; RYX51_13945 [WRU94120.1]
GT51 (4): RYX51_19040 [WRU95042.1]; RYX51_21385 (MtgA) [WRU97690.1]; RYX51_01830 [WRU95856.1]; RYX51_03825 [WRU96219.1]
GT119 (2): RYX51_04725 [WRU96390.1]; RYX51_16300 (SpovE) [WRU94553.1]
GTnc (1): RYX51_12485 (fragment) [WRU93850.1]
PL1 (1): RYX51_08000 [WRU97580.1]
PL9 (1): RYX51_02875 [WRU96045.1]
PL11 (1): RYX51_08040 [WRU97011.1]
PLnc (1): RYX51_15120 [WRU94340.1]
CE4 (5): RYX51_00845 [WRU95688.1]; RYX51_23350 [WRU97964.1]; RYX51_01055 (PdaA) [WRU97526.1]; RYX51_13955 [WRU94122.1]; RYX51_15645 [WRU94432.1]
CE8 (1): RYX51_07990 [WRU97002.1]
CE9 (1): RYX51_00680 (NagA) [WRU95657.1]
CE12 (1): RYX51_07995 [WRU97003.1]
CBM50 (6): RYX51_18355 [WRU94921.1]; RYX51_07780 [WRU96964.1]; RYX51_16705 [WRU97648.1]; RYX51_10160 [WRU97408.1]; RYX51_12340 [WRU93826.1]; RYX51_18190 (SafA) [WRU94891.1]
CBM50+CBM50 (1): RYX51_03275 [WRU96119.1]
CBM50+CBM50+CBM50 (1): RYX51_21030 (fragment) [WRU95384.1]
CBM50+CBM50+GH18 (2): RYX51_07740 [WRU96957.1]; RYX51_00120 [WRU95554.1]

Name of this entry: Priestia filamentosa H146.